L-methionine biosynthesis via de novo pathway in Chlamydomonas incerta

Class: Amino-acid biosynthesis. Proteins placed by automatic annotation (unreviewed entries).

Sub-pathway: L-homoserine from L-aspartate
Step 1 of 3: aspartate kinase (EC 2.7.2.4); homoserine dehydrogenase (EC 1.1.1.3). Genes: HXX76_011622 (A0A835SXA2), HXX76_006592 (A0A835TDL4)
  L-aspartate + ATP = 4-phospho-L-aspartate + ADP [RHEA:23776]
  L-homoserine + NADP(+) = L-aspartate 4-semialdehyde + NADPH + H(+) [RHEA:15761]
Step 2 of 3: aspartate-semialdehyde dehydrogenase (EC 1.2.1.11). Genes: HXX76_006004 (A0A835T1Y6)
  L-aspartate 4-semialdehyde + phosphate + NADP(+) = 4-phospho-L-aspartate + NADPH + H(+) [RHEA:24284]

Sub-pathway: L-methionine from L-homocysteine (MetE route)
Step 1 of 1: 5-methyltetrahydropteroyltriglutamate--homocysteine S-methyltransferase (EC 2.1.1.14). Genes: HXX76_002688 (A0A835W955)
  5-methyltetrahydropteroyltri-L-glutamate + L-homocysteine = tetrahydropteroyltri-L-glutamate + L-methionine [RHEA:21196]

Not placed at a step:
Other members. Genes: HXX76_011007 (A0A835VX89), HXX76_008354 (A0A835VXU1)
